Coenzyme A biosynthesis in Pilibacter termitis

Class: Cofactor biosynthesis. Proteins placed by automatic annotation (unreviewed entries).

Sub-pathway: CoA from (R)-pantothenate
Step 1 of 5: pantothenate kinase (EC 2.7.1.33). Genes: coaA (SAMN02745116_01999, A0A1T4PZE1)
  (R)-pantothenate + ATP = (R)-4'-phosphopantothenate + ADP + H(+) [RHEA:16373]
Step 4 of 5: pantetheine-phosphate adenylyltransferase (EC 2.7.7.3). Genes: coaD (SAMN02745116_01596, A0A1T4NZD1)
  (R)-4'-phosphopantetheine + ATP + H(+) = 3'-dephospho-CoA + diphosphate [RHEA:19801]
Step 5 of 5: dephospho-CoA kinase (EC 2.7.1.24). Genes: coaE (SAMN02745116_01460, A0A1T4NK98)
  3'-dephospho-CoA + ATP = ADP + CoA + H(+) [RHEA:18245]
